S-adenosyl-L-methionine biosynthesis in Geotalea daltonii FRC-32

Class: Amino-acid biosynthesis. Proteins placed by automatic annotation (unreviewed entries).

Sub-pathway: S-adenosyl-L-methionine from L-methionine
Step 1 of 1: methionine adenosyltransferase (EC 2.5.1.6). Genes: metK (Geob_1656, B9M633), metK (Geob_2241, B9M9M3)
  L-methionine + ATP + H2O = S-adenosyl-L-methionine + phosphate + diphosphate [RHEA:21080]
